Organism: Helianthus annuus
Source: MapMan bin assignment (PLAZA 5.0)

Protein factor (1):
HanXRQChr15g0493521

Protein factor (1):
HanXRQChr11g0340311

Protein factor (1):
HanXRQChr04g0100921

MapMan bin: DNA damage response > homologous recombination repair (HR) > single-strand annealing (SSA) pathway
Identifier: 14.3.8
Parent bin: DNA damage response > homologous recombination repair (HR)
Child terms with annotated genes: DNA damage response > homologous recombination repair (HR) > single-strand annealing (SSA) pathway > protein factor (RAD51B) (1); DNA damage response > homologous recombination repair (HR) > single-strand annealing (SSA) pathway > protein factor (RAD51D) (1); DNA damage response > homologous recombination repair (HR) > single-strand annealing (SSA) pathway > protein factor (XRCC2) (1)
